Oxidative phosphorylation in Horornis vulcanius

Class: Energy metabolism. Proteins placed by automatic annotation (unreviewed entries).

Other members. Genes: Cox7b (HORVUL_R00117, A0A7L3M5T5), Cox6a1 (HORVUL_R06768, A0A7L3M707), Cox5a (HORVUL_R07164, A0A7L3MGE5), Cox7c (HORVUL_R09448, A0A7L3MI98)
